Alpha-ribazole biosynthesis in Amycolatopsis jiangsuensis

Class: Nucleoside biosynthesis. Proteins placed by automatic annotation (unreviewed entries).

Sub-pathway: alpha-ribazole from 5,6-dimethylbenzimidazole
Step 1 of 2: nicotinate-nucleotide--dimethylbenzimidazole phosphoribosyltransferase (EC 2.4.2.21). Genes: cobT (BJY18_002648, A0A840ITP4), BJY18_006833 (A0A840J7H6)
  5,6-dimethylbenzimidazole + nicotinate beta-D-ribonucleotide = alpha-ribazole 5'-phosphate + nicotinate + H(+) [RHEA:11196]
